Organism: Homo sapiens

Components:
- OXT (Oxytocin-neurophysin 1 proprotein, UniProt P01178)
- VHL (von Hippel-Lindau disease tumor suppressor, UniProt P40337)
- RETNLB (Resistin-like beta, UniProt Q9BQ08)

hu.MAP: huMAP3_15324.1
Evidence: machine learning method evidence used in automatic assertion (ECO:0008004)

Complex: Predicted complex OXT-RETNLB-VHL
Complex Portal accession: CPX-21892